Lipopolysaccharide biosynthesis in Candidatus Blochmanniella vafra str. BVAF
Subsystem of KBase model GCF_000185985.2, a genome-scale metabolic model of Candidatus Blochmanniella vafra str. BVAF. It holds 18 reactions and 10 genes.
The model file names no subsystems; reactions are grouped by the subsystem or pathway that their identifiers have in BiGG, VMH, KEGG or MetaCyc, so a group may be only a fragment of its pathway.

1. phosphoenolpyruvate:D-arabinose-5-phosphate C-(1-carboxyvinyl)transferase (phosphate-hydrolysing, 2-carboxy-2-oxoethyl-forming) (rxn02331_c0), EC 2.5.1.55, 4.1.2.16
   H2O + Phosphoenolpyruvate + D-Arabinose5-phosphate => Phosphate + 3-Deoxy-D-manno-octulosonate8-phosphate  (cytosol)
   Genes: BVAF_RS01750

2. 3-Deoxy-D-manno-octulosonate-8-phosphate 8-phosphohydrolase (rxn02404_c0), EC 3.1.3.45
   H2O + 3-Deoxy-D-manno-octulosonate8-phosphate => Phosphate + KDO  (cytosol)

3. CTP:3-deoxy-D-manno-octulosonate cytidylyltransferase (rxn02405_c0), EC 2.7.7.38
   CTP + KDO => PPi + H+ + CMP-KDO  (cytosol)
   Genes: BVAF_RS01880

4. CMP-3-deoxy-D-manno-oct-2-ulosonate:(KDO)-lipid IVA 3-deoxy-D-manno-oct-2-ulosonate transferase (rxn03439_c0), EC 2.4.99.13
   CMP-KDO + KDO-lipid IV(A) <=> CMP + H+ + kdo2-lipid iva  (cytosol)
   Genes: BVAF_RS03035

5. Endotoxin Synthesis (lauroyl transferase) (rxn06865_c0), EC 2.3.1.-, 2.3.1.241
   kdo2-lipid iva + Dodecanoyl-ACP => Lauroyl-KDO2-lipid IV(A) + ACP  (cytosol)

6. Endotoxin Synthesis (myristoyl transferase) (rxn06848_c0), EC 2.3.1.-
   Lauroyl-KDO2-lipid IV(A) + Myristoyl-ACP => kdo2-lipid a + ACP  (cytosol)

7. CMP-3-deoxy-D-manno-oct-2-ulosonate:lipid IVA 3-deoxy-D-manno-oct-2-ulosonate transferase (rxn03182_c0), EC 2.4.99.12
   CMP-KDO + Lipid IV(A) <=> CMP + H+ + KDO-lipid IV(A)  (cytosol)
   Genes: BVAF_RS03035

8. (R)-3-Hydroxytetradecanoly-[acyl-carrier-protein]:UDP-N-acetyl-glucosamine 3-O-(3-hydroxytetradecanoyl)transferase (rxn06729_c0), EC 2.3.1.129
   UDP-N-acetylglucosamine + H+ + HMA => UDP-3-O-(beta-hydroxymyristoyl)-N-acetylglucosamine + ACP  (cytosol)
   Genes: BVAF_RS01410

9. UDP-3-O-[(3R)-3-hydroxymyristoyl]-N-acetylglucosamine amidohydrolase (rxn03146_c0), EC 3.5.1.108
   H2O + UDP-3-O-(beta-hydroxymyristoyl)-N-acetylglucosamine <=> Acetate + UDP-3-O-(beta-hydroxymyristoyl)-D-glucosamine  (cytosol)
   Genes: BVAF_RS00725

10. (3R)-3-hydroxymyristoyl-[acyl-carrier protein]:UDP-3-O-[(3R)-3-hydroxymyristoyl]-alpha-D-glucosamine N-acetyltransferase (rxn06723_c0), EC 2.3.1.191
   UDP-3-O-(beta-hydroxymyristoyl)-D-glucosamine + HMA => UDP-2,3-bis(3-hydroxytetradecanoyl)glucosamine + ACP  (cytosol)
   Genes: BVAF_RS01400

11. UDP-2,3-bis(3-hydroxytetradecanoyl)glucosamine:2,3-bis-(3-hydroxytetradecanoyl)-alpha-D-glucosaminyl-1-phosphate 2,3-bis(3-hydroxytetradecanoyl)-glucosaminyltransferase (rxn03159_c0), EC 2.4.1.182
   UDP-2,3-bis(3-hydroxytetradecanoyl)glucosamine + Lipid X <=> UDP + Lipid A disaccharide  (cytosol)
   Genes: BVAF_RS01415

12. ATP:2,3,2',3'-tetrakis(3-hydroxytetradecanoyl)-D-glucosaminyl-beta-D-1,6-glucosaminyl-alpha-phosphate 4-O'-phosphotransferase (rxn03181_c0), EC 2.7.1.130
   ATP + Lipid A disaccharide <=> ADP + H+ + Lipid IV(A)  (cytosol)
   Genes: BVAF_RS01890

13. UDP-2,3-bis[(3R)-3-hydroxymyristoyl]-alpha-D-glucosamine 2,3-bis[(3R)-3-hydroxymyristoyl]-beta-D-glucosaminyl 1-phosphate phosphohydrolase (rxn03130_c0), EC 3.6.1.54
   H2O + UDP-2,3-bis(3-hydroxytetradecanoyl)glucosamine => 2 H+ + UMP + Lipid X  (cytosol)
   Genes: BVAF_RS01515

14. D-glycero-beta-D-manno-heptose-7-phosphate aldose-ketose-isomerase (rxn03917_c0), EC 5.3.1.28
   Sedoheptulose7-phosphate => D-Glycero-D-manno-heptose7-phosphate  (cytosol)

15. ATP:D-glycero-beta-D-manno-heptose 7-phosphate 1-phosphotransferase (rxn03918_c0), EC 2.7.1.167
   ATP + D-Glycero-D-manno-heptose7-phosphate => ADP + H+ + D-Glycero-D-manno-heptose1-7-bisphosphate  (cytosol)

16. D-glycero-beta-D-manno-heptose 1,7-bisphosphate 7-phosphohydrolase (rxn03919_c0), EC 3.1.3.82
   H2O + D-Glycero-D-manno-heptose1-7-bisphosphate => Phosphate + D-Glycero-D-manno-heptose1-phosphate  (cytosol)

17. ATP:D-glycero-beta-D-manno-heptose 1-phosphate adenylyltransferase (rxn03916_c0), EC 2.7.7.70
   ATP + D-Glycero-D-manno-heptose1-phosphate => PPi + ADP-D-glycero-D-manno-heptose  (cytosol)

18. ADP-D-glycero-D-manno-heptose 6-epimerase (rxn03511_c0), EC 5.1.3.20
   ADP-D-glycero-D-manno-heptose <=> ADP-L-glycero-D-manno-heptose  (cytosol)
   Genes: BVAF_RS03025